Organism: Moraxella pluranimalium. Proteins placed by automatic annotation (unreviewed entries).

Member: lipid IVA 3-deoxy-D-manno-octulosonic acid transferase (EC 2.4.99.12). Genes: B0680_09970 (A0A1T0CG41)
  lipid IVA (E. coli) + CMP-3-deoxy-beta-D-manno-octulosonate = alpha-Kdo-(2->6)-lipid IVA (E. coli) + CMP + H(+) [RHEA:28066]

Pathway: LPS core biosynthesis (bacterial outer membrane biogenesis) in Moraxella pluranimalium.
